Pathway: Cyanoamino acid metabolism - Candidatus Steffania adelgidicola
KEGG pathway sade00460
Organism: Candidatus Steffania adelgidicola (Prokaryotes > Bacteria > other Gammaproteobacteria > Steffania)
Derived from the reference map by orthology, which does not show that the pathway is active here.
Only part of this genome's gene assignments is listed here.
Class: Metabolism > Metabolism of other amino acids

## Reactions
* L-Asparagine => L-Aspartate. L-Asparagine + H2O <=> L-Aspartate + Ammonia (R00485, EC 3.5.1.1). Catalysed by L-asparaginase: ansA (GFK82_00090).
* Glycine <=> L-Serine. 5,10-Methylenetetrahydrofolate + Glycine + H2O <=> Tetrahydrofolate + L-Serine (R00945, EC 2.1.2.1). Catalysed by glycine hydroxymethyltransferase: glyA (GFK82_00440).
